Protein homeostasis > protein quality control > smallHsp holdase chaperone activities
Beta vulgaris subsp. vulgaris, MapMan bin assignment (MapMan store resource 534)

Identifier: 19.1.8
Parent bin: Protein homeostasis > protein quality control
Child terms with annotated genes: Protein homeostasis > protein quality control > smallHsp holdase chaperone activities > class-C-I protein (7); Protein homeostasis > protein quality control > smallHsp holdase chaperone activities > class-P protein (1); Protein homeostasis > protein quality control > smallHsp holdase chaperone activities > class-ER protein (2); Protein homeostasis > protein quality control > smallHsp holdase chaperone activities > class-C-II protein (3); Protein homeostasis > protein quality control > smallHsp holdase chaperone activities > class-C-III protein (1); Protein homeostasis > protein quality control > smallHsp holdase chaperone activities > class-C-V protein (1); Protein homeostasis > protein quality control > smallHsp holdase chaperone activities > class-C-VI protein (1); Protein homeostasis > protein quality control > smallHsp holdase chaperone activities > class-M-I protein (1); Protein homeostasis > protein quality control > smallHsp holdase chaperone activities > class-M-II protein (1)

Protein homeostasis > protein quality control > smallHsp holdase chaperone activities > class-C-I protein (7):
- bv2_025750_azsu
- bv6_137670_znnc
- bv7_174030_anqs
- bv2_024630_cjeg
- bv2_025840_xono
- bv2_025830_fmps
- bv2_024120_wxuh

Protein homeostasis > protein quality control > smallHsp holdase chaperone activities > class-P protein (1):
bv_000230_imei

Protein homeostasis > protein quality control > smallHsp holdase chaperone activities > class-ER protein (2):
- bv1_007410_masc
- bv6_145660_xctm

Protein homeostasis > protein quality control > smallHsp holdase chaperone activities > class-C-II protein (3):
- bv9_205180_adke
- bv2_034210_tend
- bv2_034220_scas

Protein homeostasis > protein quality control > smallHsp holdase chaperone activities > class-C-III protein (1):
- bv7_169490_drkt

Protein homeostasis > protein quality control > smallHsp holdase chaperone activities > class-C-V protein (1):
bv8_200470_yxrw

Protein homeostasis > protein quality control > smallHsp holdase chaperone activities > class-C-VI protein (1):
- bv4_092230_icfu

Protein homeostasis > protein quality control > smallHsp holdase chaperone activities > class-M-I protein (1):
bv5_123200_druz

Protein homeostasis > protein quality control > smallHsp holdase chaperone activities > class-M-II protein (1):
bv9_219620_jtdw
